# Propionibacterium freudenreichii TL19

Carbohydrate-active enzymes of this genome, by CAZy family (locus or protein name [GenBank protein]).
Taxonomy ID: 1744
Lineage: cellular organisms; Bacteria; Bacillati; Actinomycetota; Actinomycetes; Propionibacteriales; Propionibacteriaceae; Propionibacterium
Glycoside Hydrolases (GH) in 16 proteins; GlycosylTransferases (GT) in 29 proteins; Carbohydrate Esterases (CE) in 1 proteins; Carbohydrate-Binding Modules (CBM) in 6 proteins

GH2
  LJ114_10885 [WBF61751.1]
  LJ114_01060 [WBF62066.1]
GH3
  LJ114_01275 [WBF62105.1]
  LJ114_03095 [WBF62430.1]
GH13
  LJ114_11420 [WBF61844.1]
  LJ114_11355 [WBF61832.1]
  LJ114_06715 (TreS) [WBF62948.1]
  LJ114_06720 [WBF61040.1]
GH73
  LJ114_00290 [WBF61934.1]
GH77
  LJ114_05165 (MalQ) [WBF62792.1]
  LJ114_02525 (MalQ) [WBF62329.1]
GH95
  LJ114_09955 [WBF61591.1]
GT2
  LJ114_00300 [WBF61936.1]
  LJ114_01580 [WBF62164.1]
  LJ114_00240 [WBF61924.1]
  LJ114_00250 [WBF61926.1]
  LJ114_06455 (fragment) [WBF60991.1]
  LJ114_10780 [WBF61732.1]
  LJ114_06450 (fragment) [WBF60990.1]
  LJ114_01585 [WBF62165.1]
  LJ114_05105 [WBF62781.1]
  LJ114_06865 [WBF61067.1]
  LJ114_01590 [WBF62166.1]
GT2+GT2
  LJ114_00260 [WBF61928.1]
  LJ114_00255 [WBF61927.1]
GT4
  LJ114_00025 [WBF61887.1]
  LJ114_04470 [WBF62675.1]
  LJ114_02105 [WBF62255.1]
  LJ114_09380 (GlgA) [WBF61490.1]
  LJ114_07565 [WBF61189.1]
  LJ114_04585 [WBF62689.1]
GT20
  LJ114_07455 (fragment) [WBF62956.1]
GT28
  LJ114_09035 (MurG) [WBF62984.1]
GT35
  LJ114_06725 (GlgP) [WBF61041.1]
GT39
  LJ114_09960 [WBF62997.1]
GT51
  LJ114_10795 [WBF61733.1]
  LJ114_11405 [WBF61841.1]
GT119
  LJ114_09040 [WBF61433.1]
  LJ114_10910 [WBF61756.1]
GTnc
  LJ114_11415 [WBF61843.1]
  LJ114_10845 [WBF61743.1]
CE14
  LJ114_09740 (McA) [WBF61553.1]
CBM48+GH13
  LJ114_01975 (GlgX) [WBF62231.1]
  LJ114_06705 (GlgB) [WBF62947.1]
  LJ114_01890 (GlgX) [WBF62219.1]
  LJ114_06740 (GlgX) [WBF61043.1]
CBM50
  LJ114_00375 [WBF63023.1]
  LJ114_02230 [WBF62275.1]